MapMan bin: RNA processing > pre-mRNA splicing > U2-type-intron-specific major spliceosome > U4/U6 U5 small nuclear ribonucleoprotein particle (snRNP) > protein factor (snRNP27)
Species: Hordeum vulgare
Database: MapMan bin assignment (PLAZA 5.0)
Identifier: 16.2.1.5.1
Parent bin: RNA processing > pre-mRNA splicing > U2-type-intron-specific major spliceosome > U4/U6 U5 small nuclear ribonucleoprotein particle (snRNP)

Genes assigned to this bin (1):
- Horvu_MOREX_6H01G530900
